Biotin biosynthesis in Hyphomicrobium sulfonivorans

Class: Cofactor biosynthesis. Proteins placed by automatic annotation (unreviewed entries).

Sub-pathway: 7,8-diaminononanoate from 8-amino-7-oxononanoate (SAM route)
Step 1 of 1: adenosylmethionine--8-amino-7-oxononanoate transaminase (EC 2.6.1.62). Genes: bioA (APY04_2365, A0A109BCA0)
  (8S)-8-amino-7-oxononanoate + S-adenosyl-L-methionine = S-adenosyl-4-methylsulfanyl-2-oxobutanoate + (7R,8S)-7,8-diammoniononanoate [RHEA:16861]

Sub-pathway: biotin from 7,8-diaminononanoate
Step 1 of 2: dethiobiotin synthase (EC 6.3.3.3). Genes: bioD (APY04_2366, A0A109BCQ5)
  (7R,8S)-7,8-diammoniononanoate + CO2 + ATP = (4R,5S)-dethiobiotin + ADP + phosphate + 3 H(+) [RHEA:15805]
  (7R,8S)-8-amino-7-(carboxyamino)nonanoate + ATP = (4R,5S)-dethiobiotin + ADP + phosphate + H(+) [RHEA:63684]
Step 2 of 2: biotin synthase (EC 2.8.1.6). Genes: bioB (APY04_2368, A0A109BCN0)
  (4R,5S)-dethiobiotin + (sulfur carrier)-SH + 2 reduced [2Fe-2S]-[ferredoxin] + 2 S-adenosyl-L-methionine = (sulfur carrier)-H + biotin + 2 5'-deoxyadenosine + 2 L-methionine + 2 oxidized [2Fe-2S]-[ferredoxin] [RHEA:22060]

Not placed at a step:
Member. Genes: bioZ (APY04_2364, A0A109BCA2)
  malonyl-[ACP] + an acyl-CoA + H(+) = a 3-oxoacyl-[ACP] + CO2 + CoA [RHEA:44448]
  glutaryl-CoA + malonyl-[ACP] + H(+) = 3-oxo-6-carboxyhexanoyl-[ACP] + CO2 + CoA [RHEA:67904]
